N(7)-methylguanine-tRNA biosynthesis in Ophiocordyceps camponoti-floridani

Class: tRNA modification. Proteins placed by automatic annotation (unreviewed entries).

Member: tRNA (guanine(46)-N(7))-methyltransferase (EC 2.1.1.33). Genes: TRM8 (GQ602_001510, A0A8H4QEA9)
  guanosine(46) in tRNA + S-adenosyl-L-methionine = N(7)-methylguanosine(46) in tRNA + S-adenosyl-L-homocysteine [RHEA:42708]
Other members. Genes: GQ602_000397 (A0A8H4QC35)
